Clusters of the STRING functional association network
Organism: Sorghum bicolor
Each line gives the genes, then the name.

A0A1W0VWX0, A0A1W0W172, A0A1W0W202, C5YLC0_SORBI, C5Z2N6_SORBI -> Mixed, incl. Protein of unknown function DUF2045, and Protein of unknown function DUF3755
A0A1B6PDG2, A0A1Z5R864, A0A1Z5RB00, C5WNW0_SORBI, C5WYA3_SORBI, C5X5T4_SORBI, C5XGJ1_SORBI, C5XH54_SORBI, C5XRZ0_SORBI, C5XW10_SORBI, C5XWJ9_SORBI, C5YL42_SORBI, Sb1058s002010 -> Mixed, incl. Nucleosomal DNA binding, and RING finger protein Unkempt-like
A0A1B6PDG2, C5WNW0_SORBI, C5X5T4_SORBI, C5XH54_SORBI, C5XRZ0_SORBI -> RING finger protein Unkempt-like, and Potassium transporter
A0A194YKT0, A0A194YS67, A0A1B6P6D9, A0A1B6P6E4, A0A1B6P6M4, A0A1B6P922, A0A1B6PAF9, A0A1B6PCA4, A0A1B6PF44, A0A1B6QDX7, A0A1B6QEK2, A0A1B6QHV1, A0A1B6QQR0, A0A1W0VSM9, A0A1W0VU88, A0A1W0VXG1, A0A1Z5R0X7, A0A1Z5R1H9, A0A1Z5R3D1, A0A1Z5R6Q6, A0A1Z5RB97, A0A1Z5RFK4, A0A1Z5RGY1, A0A1Z5RK94, A0A1Z5RM83, A0A1Z5RPV3, A0A1Z5S8I6, C5WN43_SORBI, C5WR47_SORBI, C5WS76_SORBI, C5X5Q3_SORBI, C5X809_SORBI, C5XIA9_SORBI, C5XJG9_SORBI, C5XJI7_SORBI, C5XLY6_SORBI, C5XN08_SORBI, C5XP21_SORBI, C5XTY5_SORBI, C5XW92_SORBI, C5XZC4_SORBI, C5Y2M0_SORBI, C5Y2Z4_SORBI, C5YDN8_SORBI, C5YE21_SORBI, C5YGT6_SORBI, C5YJL4_SORBI, C5YL87_SORBI, C5YPP9_SORBI, C5YRS2_SORBI, C5YZN9_SORBI, C5YZP0_SORBI, C5YZP1_SORBI, C5Z5B5_SORBI, C5Z6S8_SORBI, C5Z7F7_SORBI, C5Z836_SORBI, C5Z958_SORBI -> Myb domain, plants, and CCT motif
A0A1B6P6E4, A0A1B6P922, A0A1B6PAF9, A0A1B6PF44, A0A1B6QDX7, A0A1B6QHV1, A0A1W0VSM9, A0A1W0VU88, A0A1Z5R1H9, A0A1Z5R3D1, A0A1Z5R6Q6, A0A1Z5RB97, A0A1Z5RK94, A0A1Z5RM83, A0A1Z5S8I6, C5WN43_SORBI, C5X809_SORBI, C5XJG9_SORBI, C5XJI7_SORBI, C5XN08_SORBI, C5XP21_SORBI, C5XZC4_SORBI, C5Y2M0_SORBI, C5YE21_SORBI, C5YGT6_SORBI, C5YJL4_SORBI, C5YPP9_SORBI, C5Z6S8_SORBI, C5Z7F7_SORBI, C5Z836_SORBI, C5Z958_SORBI -> Mixed, incl. CCT motif, and Myb family transcription factor HRS1-like
A0A1B6P6E4, A0A1B6PAF9, A0A1B6PF44, A0A1B6QHV1, A0A1W0VSM9, A0A1W0VU88, A0A1Z5R1H9, A0A1Z5R6Q6, A0A1Z5RB97, A0A1Z5S8I6, C5XJG9_SORBI, C5XN08_SORBI, C5XP21_SORBI, C5XZC4_SORBI, C5Y2M0_SORBI, C5YE21_SORBI, C5YJL4_SORBI, C5YPP9_SORBI, C5Z6S8_SORBI, C5Z836_SORBI, C5Z958_SORBI -> Mixed, incl. Zinc finger protein CONSTANS-like, and Myb family transcription factor HRS1-like
A0A1B6P6E4, A0A1B6PF44, A0A1Z5R1H9, A0A1Z5R6Q6, A0A1Z5RB97, C5XP21_SORBI, C5XZC4_SORBI, C5Y2M0_SORBI, C5YJL4_SORBI, C5YPP9_SORBI, C5Z6S8_SORBI, C5Z958_SORBI -> Mixed, incl. Zinc finger protein CONSTANS-like, and Transcription factor LUX/BOA-like
A0A1B6PF44, A0A1Z5R6Q6, C5XP21_SORBI, C5XZC4_SORBI, C5Y2M0_SORBI, C5Z958_SORBI -> CCT motif, and Myb family transcription factor HRS1-like
A0A1B6P6E4, A0A1Z5R1H9, A0A1Z5RB97, C5YJL4_SORBI, C5YPP9_SORBI, C5Z6S8_SORBI -> Zinc finger protein CONSTANS-like, and Transcription factor LUX/BOA-like
A0A194YGU5, A0A194YNS9, A0A194YR92, A0A194YTB2, A0A1B6P9W6, A0A1B6PAU9, A0A1B6PJS7, A0A1B6PMV7, A0A1B6PQE2, A0A1B6QGD3, A0A1B6QGJ0, A0A1B6QIE2, A0A1B6QLU7, A0A1W0VTJ3, A0A1W0VZ12, A0A1W0W3U4, A0A1Z5R1P6, A0A1Z5RAI6, A0A1Z5RD95, A0A1Z5RLA5, A0A1Z5RMZ8, A0A1Z5S7L9, A0A1Z5SAN0, A0A1Z5SBI2, C5WQ33_SORBI, C5WQD3_SORBI, C5WQF5_SORBI, C5WRV1_SORBI, C5WS11_SORBI, C5WT39_SORBI, C5X781_SORBI, C5XHW5_SORBI, C5XLR8_SORBI, C5XN59_SORBI, C5XNS1_SORBI, C5XRF5_SORBI, C5XWZ4_SORBI, C5XY22_SORBI, C5YAN4_SORBI, C5YEP3_SORBI, C5YI06_SORBI, C5YLJ7_SORBI, C5YSH6_SORBI, C5YSM7_SORBI, C5Z4V4_SORBI, C5Z6X3_SORBI, C5Z7I8_SORBI, C5Z7U3_SORBI, C5Z8U1_SORBI, 170F8.2 -> Mixed, incl. Processing of Intronless Pre-mRNAs, and Telomere maintenance in response to DNA damage
A0A1B6QHV1, A0A1W0VU88, A0A1Z5S8I6, C5XJG9_SORBI, C5XN08_SORBI, C5YE21_SORBI -> Transcription factor RKD-like, and Myb family transcription factor MPH1/MOF1
A0A194YGU5, A0A194YNS9, A0A194YR92, A0A194YTB2, A0A1B6PAU9, A0A1B6PJS7, A0A1B6PMV7, A0A1B6PQE2, A0A1B6QGD3, A0A1B6QGJ0, A0A1B6QIE2, A0A1B6QLU7, A0A1W0VTJ3, A0A1W0VZ12, A0A1W0W3U4, A0A1Z5RAI6, A0A1Z5RD95, A0A1Z5RLA5, A0A1Z5RMZ8, A0A1Z5S7L9, A0A1Z5SAN0, A0A1Z5SBI2, C5WQD3_SORBI, C5WQF5_SORBI, C5WS11_SORBI, C5WT39_SORBI, C5XHW5_SORBI, C5XLR8_SORBI, C5XNS1_SORBI, C5XRF5_SORBI, C5XWZ4_SORBI, C5XY22_SORBI, C5YAN4_SORBI, C5YI06_SORBI, C5YLJ7_SORBI, C5YSH6_SORBI, C5YSM7_SORBI, C5Z6X3_SORBI, C5Z7I8_SORBI, C5Z7U3_SORBI, C5Z8U1_SORBI, 170F8.2 -> Processing of Intronless Pre-mRNAs, and Telomere maintenance in response to DNA damage
A0A1B6P922, A0A1B6QDX7, A0A1Z5R3D1, C5X809_SORBI, C5XJI7_SORBI, C5YGT6_SORBI -> Mixed, incl. Transcription activator GLK1/2-like, and Protein NLP, PB1 domain
A0A194YKT0, A0A194YS67, A0A1B6P6D9, A0A1B6P6M4, A0A1B6PCA4, A0A1B6QEK2, A0A1B6QQR0, A0A1W0VXG1, A0A1Z5R0X7, A0A1Z5RFK4, A0A1Z5RGY1, A0A1Z5RPV3, C5WR47_SORBI, C5WS76_SORBI, C5X5Q3_SORBI, C5XIA9_SORBI, C5XLY6_SORBI, C5XTY5_SORBI, C5XW92_SORBI, C5Y2Z4_SORBI, C5YDN8_SORBI, C5YL87_SORBI, C5YRS2_SORBI, C5YZN9_SORBI, C5YZP0_SORBI, C5YZP1_SORBI, C5Z5B5_SORBI -> Myb domain, plants, and Transcription factor RKD-like
A0A194YKT0, A0A194YS67, A0A1B6P6M4, A0A1B6PCA4, A0A1B6QEK2, A0A1B6QQR0, A0A1W0VXG1, A0A1Z5R0X7, A0A1Z5RGY1, A0A1Z5RPV3, C5X5Q3_SORBI, C5XLY6_SORBI, C5XTY5_SORBI, C5Y2Z4_SORBI, C5YL87_SORBI, C5YRS2_SORBI, C5YZN9_SORBI, C5YZP0_SORBI, C5YZP1_SORBI, C5Z5B5_SORBI -> Mixed, incl. Transcription factor DIVARICATA-like, and RWP-RK domain
A0A194YKT0, A0A194YS67, A0A1B6QEK2, A0A1B6QQR0, A0A1W0VXG1, C5X5Q3_SORBI, C5XTY5_SORBI, C5Y2Z4_SORBI, C5YZN9_SORBI, C5YZP0_SORBI, C5YZP1_SORBI, C5Z5B5_SORBI -> Myb family transcription factor MPH1/MOF1, and Transcription factor DIVARICATA-like
A0A194YKT0, A0A194YS67, A0A1B6QEK2, C5XTY5_SORBI, C5YZN9_SORBI, C5YZP1_SORBI -> Protein NLP, PB1 domain, and Transcription factor DIVARICATA-like
A0A194YGU5, A0A194YNS9, A0A194YR92, A0A194YTB2, A0A1B6PAU9, A0A1B6PJS7, A0A1B6PMV7, A0A1B6PQE2, A0A1B6QGD3, A0A1B6QGJ0, A0A1B6QIE2, A0A1B6QLU7, A0A1W0VTJ3, A0A1W0VZ12, A0A1W0W3U4, A0A1Z5RAI6, A0A1Z5RLA5, A0A1Z5RMZ8, A0A1Z5S7L9, A0A1Z5SAN0, A0A1Z5SBI2, C5WQD3_SORBI, C5WQF5_SORBI, C5WS11_SORBI, C5WT39_SORBI, C5XHW5_SORBI, C5XNS1_SORBI, C5XWZ4_SORBI, C5XY22_SORBI, C5YAN4_SORBI, C5YI06_SORBI, C5YSH6_SORBI, C5YSM7_SORBI, C5Z6X3_SORBI, C5Z7U3_SORBI, C5Z8U1_SORBI, 170F8.2 -> Processing of Intronless Pre-mRNAs, and DWNN domain
A0A1B6P6D9, C5WR47_SORBI, C5WS76_SORBI, C5XW92_SORBI, C5YDN8_SORBI -> Mixed, incl. Methyl-CpG-binding domain-containing protein 10/11, and Integument development
A0A194YKS1, A0A194YLX8, A0A194YRZ7, A0A1B6Q723, A0A1Z5S5N0, C5WRH9_SORBI, C5XGM3_SORBI, C5XQ94_SORBI, C5YEK4_SORBI, C5YYS2_SORBI, C5Z230_SORBI, C5Z845_SORBI, C5Z8E9_SORBI, C5Z8F1_SORBI -> SANT domain, and Phosphatidylinositol 3- and 4-kinase
A0A194YLX8, C5WRH9_SORBI, C5XGM3_SORBI, C5YEK4_SORBI, C5Z845_SORBI, C5Z8F1_SORBI -> Mixed, incl. Phosphatidylinositol 3- and 4-kinase, and Transcription factor DIVARICATA-like
A0A194YGU5, A0A194YNS9, A0A194YTB2, A0A1B6PAU9, A0A1B6PJS7, A0A1B6PQE2, A0A1B6QGD3, A0A1B6QGJ0, A0A1B6QIE2, A0A1W0VTJ3, A0A1W0VZ12, A0A1W0W3U4, A0A1Z5RAI6, A0A1Z5RLA5, A0A1Z5S7L9, A0A1Z5SAN0, A0A1Z5SBI2, C5WQD3_SORBI, C5WS11_SORBI, C5WT39_SORBI, C5XHW5_SORBI, C5XNS1_SORBI, C5XWZ4_SORBI, C5XY22_SORBI, C5YAN4_SORBI, C5YI06_SORBI, C5YSM7_SORBI, C5Z7U3_SORBI, C5Z8U1_SORBI, 170F8.2 -> Processing of Intronless Pre-mRNAs, and Longitudinal axis specification
A0A194YRZ7, A0A1B6Q723, A0A1Z5S5N0, C5XQ94_SORBI, C5YYS2_SORBI -> SANT domain
A0A194YMJ9, A0A194YTR8, A0A1B6PFD8, A0A1B6Q0T8, A0A1B6QIB8, A0A1W0W4W4, A0A1W0W7M5, C5XBB7_SORBI, C5XM04_SORBI, C5XRZ5_SORBI, C5YE03_SORBI, C5Z088_SORBI, C5Z227_SORBI, Q1KSA7_SORBI -> Mixed, incl. Lipase-like, and Conserved hypothetical protein CHP01589, plant
A0A194YMJ9, C5XM04_SORBI, C5YE03_SORBI, C5Z088_SORBI, C5Z227_SORBI -> Mixed, incl. MEI2-like, RNA recognition motif 1, and Conserved hypothetical protein CHP01589, plant
A0A194YGU5, A0A194YTB2, A0A1B6PAU9, A0A1B6PJS7, A0A1B6PQE2, A0A1B6QGJ0, A0A1B6QIE2, A0A1W0VZ12, A0A1W0W3U4, A0A1Z5RLA5, A0A1Z5SAN0, A0A1Z5SBI2, C5WQD3_SORBI, C5WS11_SORBI, C5WT39_SORBI, C5XHW5_SORBI, C5XNS1_SORBI, C5XWZ4_SORBI, C5XY22_SORBI, C5YAN4_SORBI, C5YI06_SORBI, C5YSM7_SORBI, C5Z7U3_SORBI, C5Z8U1_SORBI, 170F8.2 -> Processing of Intronless Pre-mRNAs, and Longitudinal axis specification
A0A1B6Q0T8, A0A1W0W4W4, A0A1W0W7M5, C5XBB7_SORBI, Q1KSA7_SORBI -> LYRM7, LYR domain, and AN1-like Zinc finger
A0A194YRV1, A0A194YSH2, A0A1B6P7S3, A0A1B6P7U8, A0A1B6PFP7, A0A1B6PNG5, A0A1W0VYF7, A0A1Z5RA05, A0A1Z5RHF0, A0A1Z5RQU0, C5WNV1_SORBI, C5WNY3_SORBI, C5WU09_SORBI, C5WUQ5_SORBI, C5WWG8_SORBI, C5WXV6_SORBI, C5X3G0_SORBI, C5XH55_SORBI, C5XNE4_SORBI, C5XR25_SORBI, C5XV24_SORBI, C5Y3A0_SORBI, C5YA78_SORBI, C5YGQ9_SORBI, C5YLF5_SORBI, C5Z7U2_SORBI -> N-terminal protein amino acid acetylation, and Acetyltransferase (GNAT) family
A0A194YRV1, A0A194YSH2, A0A1B6P7U8, A0A1B6PNG5, A0A1W0VYF7, A0A1Z5RHF0, A0A1Z5RQU0, C5WNV1_SORBI, C5WNY3_SORBI, C5WU09_SORBI, C5WWG8_SORBI, C5XNE4_SORBI, C5XR25_SORBI, C5XV24_SORBI, C5Y3A0_SORBI, C5YGQ9_SORBI -> N-terminal protein amino acid acetylation, and N-alpha-acetyltransferase 40
A0A194YRV1, A0A1B6P7U8, A0A1B6PNG5, A0A1W0VYF7, A0A1Z5RQU0, C5WNV1_SORBI, C5WU09_SORBI, C5XR25_SORBI, C5XV24_SORBI, C5Y3A0_SORBI, C5YGQ9_SORBI -> N-terminal protein amino acid acetylation, and N-alpha-acetyltransferase 40
A0A194YRV1, A0A1B6PNG5, A0A1W0VYF7, C5WU09_SORBI, C5XR25_SORBI, C5YGQ9_SORBI -> NatA complex, and Acetyltransferase (GNAT) domain
A0A194YTB2, A0A1B6PAU9, A0A1B6PJS7, A0A1B6PQE2, A0A1B6QGJ0, A0A1B6QIE2, A0A1W0VZ12, A0A1W0W3U4, A0A1Z5SBI2, C5WS11_SORBI, C5WT39_SORBI, C5XHW5_SORBI, C5XNS1_SORBI, C5XY22_SORBI, C5YAN4_SORBI, C5YI06_SORBI, C5YSM7_SORBI, C5Z7U3_SORBI, C5Z8U1_SORBI, 170F8.2 -> mRNA cleavage factor complex, and Processing of Intronless Pre-mRNAs
A0A1B6P7S3, A0A1B6PFP7, A0A1Z5RA05, C5WUQ5_SORBI, C5X3G0_SORBI, C5YA78_SORBI -> Acetyltransferase (GNAT) domain, and Acetyltransferase (GNAT) family
C5XGI4_SORBI, C5YQB6_SORBI, C5YYC2_SORBI, C5YZ07_SORBI, C5Z5G1_SORBI -> Mixed, incl. Photoprotection, and Calcium-dependent phospholipid binding
A0A1B6PJS7, C5WS11_SORBI, C5WT39_SORBI, C5XHW5_SORBI, C5YSM7_SORBI, C5Z7U3_SORBI -> Mixed, incl. mRNA 3-end processing by stem-loop binding and cleavage, and N6-methyladenosine-containing RNA binding
A0A194YN41, A0A1B6PB90, A0A1B6PBE6, A0A1B6PBI7, A0A1B6PDV6, A0A1B6PER5, A0A1B6PLA5, A0A1B6PQ56, A0A1B6Q9E1, A0A1B6Q9E3, A0A1B6QB73, A0A1W0VSU6, A0A1Z5R4E7, A0A1Z5R4R5, A0A1Z5R4W3, A0A1Z5R4X2, A0A1Z5R5P3, A0A1Z5R5Q3, A0A1Z5RH06, A0A1Z5S4C4, A0A1Z5S5Y8, A0A1Z5SBF0, C5WMQ7_SORBI, C5WS93_SORBI, C5WUM4_SORBI, C5WX70_SORBI, C5X112_SORBI, C5X4V0_SORBI, C5XCB4_SORBI, C5XCH5_SORBI, C5XG39_SORBI, C5XPI5_SORBI, C5XSB1_SORBI, C5Y1A5_SORBI, C5Y3F8_SORBI, C5YPS7_SORBI, C5YS85_SORBI, C5YS97_SORBI, C5YUN4_SORBI, C5YXM0_SORBI -> Mixed, incl. Stimuli-sensing channels, and Tub family
A0A194YN41, A0A1B6PER5, A0A1B6PLA5, A0A1B6Q9E1, A0A1B6QB73, A0A1Z5R4E7, A0A1Z5RH06, C5WMQ7_SORBI, C5WUM4_SORBI, C5X112_SORBI, C5X4V0_SORBI, C5XCB4_SORBI, C5XCH5_SORBI, C5XG39_SORBI, C5XSB1_SORBI, C5Y1A5_SORBI, C5Y3F8_SORBI, C5YS97_SORBI, C5YUN4_SORBI, C5YXM0_SORBI -> Mixed, incl. Tub family, and Serine/threonine-protein kinase OSR1/WNK, CCT domain
A0A194YN41, A0A1B6PER5, A0A1B6Q9E1, A0A1Z5R4E7, C5X4V0_SORBI, C5XCB4_SORBI, C5XCH5_SORBI, C5Y1A5_SORBI, C5Y3F8_SORBI, C5YUN4_SORBI, C5YXM0_SORBI -> Mixed, incl. Tub family, and Serine/threonine-protein kinase OSR1/WNK, CCT domain
A0A1B6PER5, A0A1B6Q9E1, C5X4V0_SORBI, C5Y1A5_SORBI, C5Y3F8_SORBI -> Serine/threonine-protein kinase OSR1/WNK, CCT domain, and Tubby, C-terminal, conserved site
A0A1B6QB73, A0A1Z5RH06, C5WUM4_SORBI, C5X112_SORBI, C5XSB1_SORBI -> Mixed, incl. Seipin family, and Short chain dehydrogenase
